A KEGG organism pathway
Organism: Mycolicibacterium smegmatis MC2 155 (Prokaryotes > Bacteria > Actinomycetota > Mycolicibacterium)
The steps and any description are KEGG's general ones. This genome's genes are matched to them by orthology.

Reaction sequence 1
1. L-Glutamate => 4-Aminobutanoate. L-Glutamate <=> 4-Aminobutanoate + CO2 (R00261, EC 4.1.1.15). Catalysed by glutamate decarboxylase: gadB (MSMEI_1536).
2. 4-Aminobutanoate <=> Succinate semialdehyde. 4-Aminobutanoate + 2-Oxoglutarate <=> Succinate semialdehyde + L-Glutamate (R01648, EC 2.6.1.19). Catalysed by 4-aminobutyrate aminotransferase: MSMEI_2427; 4-aminobutyrate aminotransferase / (S)-3-amino-2-methylpropionate transaminase / 5-aminovalerate transaminase: gabT (MSMEI_0566), gabT (MSMEI_2885), gabT (MSMEI_6505).
3. Succinate semialdehyde => Succinate. Succinate semialdehyde + NAD+ + H2O <=> Succinate + NADH + H+ (R00713, EC 1.2.1.16). Catalysed by succinate-semialdehyde dehydrogenase / glutarate-semialdehyde dehydrogenase: MSMEI_0567, MSMEI_2428, MSMEI_2932, MSMEI_5386, gabD2 (MSMEI_5752), MSMEI_6284, MSMEI_6521. Alternatively: Succinate semialdehyde + NADP+ + H2O <=> Succinate + NADPH + H+ (R00714, EC 1.2.1.16, 1.2.1.79). Catalysed by succinate-semialdehyde dehydrogenase / glutarate-semialdehyde dehydrogenase: MSMEI_0567, MSMEI_2428, MSMEI_2932, MSMEI_5386, gabD2, MSMEI_6284, MSMEI_6521.

Further reactions
* L-Glutamate <=> Ammonia + 2-Oxoglutarate. L-Glutamate + NAD+ + H2O <=> 2-Oxoglutarate + Ammonia + NADH + H+ (R00243, EC 1.4.1.2). Catalysed by glutamate dehydrogenase: MSMEI_4582, gdh (MSMEI_6109).
* L-Glutamate <=> Ammonia + 2-Oxoglutarate. L-Glutamate + NADP+ + H2O <=> 2-Oxoglutarate + Ammonia + NADPH + H+ (R00248, EC 1.4.1.13, 1.4.1.4). Catalysed by glutamate dehydrogenase (NADP+): MSMEI_5292; glutamate synthase (NADPH) large chain: gltB (MSMEI_3143), gltB (MSMEI_6289); glutamate synthase (NADPH) small chain: gltD (MSMEI_3144), gltD (MSMEI_6288).
* L-Glutamine + 2-Oxoglutarate => L-Glutamate. 2 L-Glutamate + NADP+ <=> L-Glutamine + 2-Oxoglutarate + NADPH + H+ (R00114, EC 1.4.1.13). Catalysed by glutamate synthase (NADPH) large chain: gltB; glutamate synthase (NADPH) small chain: gltD.
* L-Glutamate => L-Glutamine. ATP + L-Glutamate + Ammonia <=> ADP + Orthophosphate + L-Glutamine (R00253, EC 6.3.1.2). Catalysed by glutamine synthetase: MSMEI_1084, MSMEI_2533, glnA3 (MSMEI_3480), MSMEI_3738, glnA1 (MSMEI_4189), glnA2 (MSMEI_4193), MSMEI_5228, MSMEI_6098, MSMEI_6513.
* L-Glutamine => Ammonia + L-Glutamate. L-Glutamine + H2O <=> L-Glutamate + Ammonia (R00256, EC 3.5.1.2, 6.3.5.5). Catalysed by glutaminase: MSMEI_3730; carbamoyl-phosphate synthase large subunit: carB (MSMEI_2973); carbamoyl-phosphate synthase small subunit: carA (MSMEI_2972); phosphoribosylformylglycinamidine synthase subunit PurQ / glutaminase: purQ (MSMEI_5673).
* L-Glutamine => Carbamoyl phosphate. 2 ATP + L-Glutamine + HCO3- + H2O <=> 2 ADP + Orthophosphate + L-Glutamate + Carbamoyl phosphate (R00575, EC 6.3.5.5). Catalysed by carbamoyl-phosphate synthase large subunit: carB; carbamoyl-phosphate synthase small subunit: carA.
* L-Glutamine => D-Glucosamine 6-phosphate. L-Glutamine + D-Fructose 6-phosphate <=> L-Glutamate + D-Glucosamine 6-phosphate (R00768, EC 2.6.1.16). Catalysed by glutamine---fructose-6-phosphate transaminase (isomerizing): MSMEI_0462, glmS (MSMEI_1531), MSMEI_5825.
* L-Glutamine => 5-Phosphoribosylamine. 5-Phosphoribosylamine + Diphosphate + L-Glutamate <=> L-Glutamine + 5-Phospho-alpha-D-ribose 1-diphosphate + H2O (R01072, EC 2.4.2.14). Catalysed by amidophosphoribosyltransferase: purF (MSMEI_5646).
* (S)-1-Pyrroline-5-carboxylate <=> L-Glutamate. (S)-1-Pyrroline-5-carboxylate + NAD+ + 2 H2O <=> L-Glutamate + NADH + H+ (R00707, EC 1.2.1.88). Catalysed by 1-pyrroline-5-carboxylate dehydrogenase: rocA (MSMEI_4990).
* (S)-1-Pyrroline-5-carboxylate <=> L-Glutamate. (S)-1-Pyrroline-5-carboxylate + NADP+ + 2 H2O <=> L-Glutamate + NADPH + H+ (R00708, EC 1.2.1.88). Catalysed by 1-pyrroline-5-carboxylate dehydrogenase: rocA.
* L-Alanine <=> Pyruvate. L-Alanine + 2-Oxoglutarate <=> Pyruvate + L-Glutamate (R00258, EC 2.6.1.2). Catalysed by alanine-synthesizing transaminase: aspC (MSMEI_0671).
* Pyruvate => L-Alanine. L-Alanine + NAD+ + H2O <=> Pyruvate + Ammonia + NADH + H+ (R00396, EC 1.4.1.1). Catalysed by alanine dehydrogenase: ald (MSMEI_2596).
* L-Aspartate => Oxaloacetate. L-Aspartate + H2O + Oxygen <=> Oxaloacetate + Ammonia + Hydrogen peroxide (R00357, EC 1.4.3.16). Catalysed by L-aspartate oxidase: nadB (MSMEI_3118).
* L-Asparagine => L-Aspartate. L-Asparagine + H2O <=> L-Aspartate + Ammonia (R00485, EC 3.5.1.1). Catalysed by L-asparaginase: ansA (MSMEI_3091).
* L-Aspartate => Fumarate. L-Aspartate <=> Fumarate + Ammonia (R00490, EC 4.3.1.1). Catalysed by aspartate ammonia-lyase: MSMEI_1637.
* L-Aspartate <=> L-Asparagine. ATP + L-Aspartate + L-Glutamine + H2O <=> AMP + Diphosphate + L-Asparagine + L-Glutamate (R00578, EC 6.3.5.4). Catalysed by asparagine synthase (glutamine-hydrolysing): MSMEI_2532, asnB (MSMEI_4168).
* L-Aspartate => N6-(1,2-Dicarboxyethyl)-AMP. GTP + IMP + L-Aspartate <=> GDP + Orthophosphate + N6-(1,2-Dicarboxyethyl)-AMP (R01135, EC 6.3.4.4). Catalysed by adenylosuccinate synthase: purA (MSMEI_0743).
* N6-(1,2-Dicarboxyethyl)-AMP => Fumarate. N6-(1,2-Dicarboxyethyl)-AMP <=> Fumarate + AMP (R01083, EC 4.3.2.2). Catalysed by adenylosuccinate lyase: purB (MSMEI_5689).
* L-Aspartate => N-Carbamoyl-L-aspartate. Carbamoyl phosphate + L-Aspartate <=> Orthophosphate + N-Carbamoyl-L-aspartate (R01397, EC 2.1.3.2). Catalysed by aspartate carbamoyltransferase catalytic subunit: pyrB (MSMEI_2969).
* L-Aspartate => N-(L-Arginino)succinate. ATP + L-Citrulline + L-Aspartate <=> AMP + Diphosphate + N-(L-Arginino)succinate (R01954, EC 6.3.4.5). Catalysed by argininosuccinate synthase: argG (MSMEI_3681).
* N-(L-Arginino)succinate => Fumarate. N-(L-Arginino)succinate <=> Fumarate + L-Arginine (R01086, EC 4.3.2.1). Catalysed by argininosuccinate lyase: argH (MSMEI_3680).

This pathway is Alanine, aspartate and glutamate metabolism - Mycolicibacterium smegmatis MC2 155.
KEGG pathway msg00250
Class: Metabolism > Amino acid metabolism

Modules complete in this genome
* GABA (gamma-Aminobutyrate) shunt (M00027)
